# FANhyb_rscf00000082.1.g00020.1 targets

Organism: Fragaria x ananassa
Source: PlantRegMap
Method: promoter scan with the factor's binding motif, no further support

Genes with the motif in their promoter (213):
FANhyb_icon20340679_s.1.g00001.1, FANhyb_icon18070463_s.1.g00001.1, FANhyb_rscf00000078.1.g00005.1, FANhyb_icon20198121_s.1.g00001.1, FANhyb_icon00014041_a.1.g00001.1, FANhyb_rscf00001486.1.g00001.1, FANhyb_icon00033959_a.1.g00001.1, FANhyb_icon00038448_a.1.g00001.1, FANhyb_rscf00000677.1.g00004.1, FANhyb_rscf00001382.1.g00002.1, FANhyb_rscf00000338.1.g00011.1, FANhyb_rscf00000514.1.g00004.1, FANhyb_icon19211991_r.1.g00001.1, FANhyb_icon20598418_s.1.g00001.1, FANhyb_rscf00005638.1.g00002.1, FANhyb_icon20610232_s.1.g00001.1, FANhyb_rscf00000272.1.g00003.1, FANhyb_icon00008642_a.1.g00001.1, FANhyb_rscf00000051.1.g00011.1, FANhyb_rscf00006337.1.g00001.1, FANhyb_rscf00001813.1.g00001.1, FANhyb_icon18637605_o.1.g00001.1, FANhyb_rscf00002330.1.g00001.1, FANhyb_rscf00000095.1.g00015.1, FANhyb_icon00004029_a.1.g00002.1,
FANhyb_iscf00141123_1_s.1.g00001.1, FANhyb_icon18232843_s.1.g00001.1, FANhyb_iscf00084762_o.1.g00001.1, FANhyb_icon18022931_s.1.g00001.1, FANhyb_rscf00001147.1.g00003.1, FANhyb_iscf00225578_s.1.g00001.1, FANhyb_icon19470487_s.1.g00001.1, FANhyb_rscf00004226.1.g00001.1, FANhyb_iscf00330923_s.1.g00001.1, FANhyb_rscf00000032.1.g00004.1, FANhyb_icon17899459_s.1.g00001.1, FANhyb_icon20342301_s.1.g00001.1, FANhyb_rscf00001679.1.g00002.1, FANhyb_rscf00000793.1.g00002.1, FANhyb_rscf00005248.1.g00001.1, FANhyb_rscf00000561.1.g00005.1, FANhyb_icon00012238_a.1.g00001.1, FANhyb_icon00043368_a.1.g00001.1, FANhyb_icon00062510_a.1.g00001.1, FANhyb_icon00016039_a.1.g00001.1, FANhyb_rscf00002657.1.g00001.1, FANhyb_rscf00003711.1.g00001.1, FANhyb_rscf00004448.1.g00001.1, FANhyb_rscf00002321.1.g00001.1, FANhyb_rscf00000400.1.g00004.1,
FANhyb_icon18497225_o.1.g00001.1, FANhyb_rscf00001142.1.g00001.1, FANhyb_rscf00000606.1.g00006.1, FANhyb_icon00003856_a.1.g00001.1, FANhyb_icon00013060_a.1.g00001.1, FANhyb_rscf00000165.1.g00004.1, FANhyb_icon14769687_s.1.g00001.1, FANhyb_icon00027536_a.1.g00001.1, FANhyb_rscf00004228.1.g00002.1, FANhyb_rscf00000039.1.g00003.1, FANhyb_icon18999749_o.1.g00001.1, FANhyb_icon00013553_a.1.g00001.1, FANhyb_rscf00002851.1.g00001.1, FANhyb_icon00025017_a.1.g00001.1, FANhyb_rscf00000214.1.g00001.1, FANhyb_rscf00000425.1.g00004.1, FANhyb_icon00014235_a.1.g00001.1, FANhyb_icon00050812_a.1.g00001.1, FANhyb_rscf00005315.1.g00002.1, FANhyb_icon17910117_s.1.g00001.1, FANhyb_icon20432519_s.1.g00001.1, FANhyb_rscf00000768.1.g00005.1, FANhyb_rscf00000045.1.g00009.1, FANhyb_rscf00005721.1.g00001.1, FANhyb_icon00015144_a.1.g00001.1,
FANhyb_icon17983559_s.1.g00001.1, FANhyb_rscf00000003.1.g00033.1, FANhyb_rscf00000697.1.g00005.1, FANhyb_icon19551111_s.1.g00001.1, FANhyb_rscf00002624.1.g00003.1, FANhyb_rscf00000388.1.g00003.1, FANhyb_rscf00001156.1.g00003.1, FANhyb_rscf00000033.1.g00009.1, FANhyb_icon20548196_s.1.g00001.1, FANhyb_rscf00001199.1.g00003.1, FANhyb_rscf00005732.1.g00001.1, FANhyb_icon00015147_a.1.g00001.1, FANhyb_icon00046623_a.1.g00001.1, FANhyb_rscf00000266.1.g00006.1, FANhyb_rscf00000078.1.g00004.1, FANhyb_rscf00000482.1.g00003.1, FANhyb_rscf00002953.1.g00001.1, FANhyb_rscf00000927.1.g00007.1, FANhyb_icon17692983_o.1.g00001.1, FANhyb_rscf00000965.1.g00003.1, FANhyb_iscf00337840_s.1.g00001.1, FANhyb_icon00001198_a.1.g00001.1, FANhyb_rscf00000020.1.g00037.1, FANhyb_rscf00000135.1.g00004.1, FANhyb_icon18406183_o.1.g00001.1,
FANhyb_rscf00000370.1.g00003.1, FANhyb_icon00001906_a.1.g00001.1, FANhyb_icon20084015_s.1.g00001.1, FANhyb_rscf00000028.1.g00010.1, FANhyb_icon17777041_o.1.g00001.1, FANhyb_rscf00001323.1.g00001.1, FANhyb_icon00049450_a.1.g00001.1, FANhyb_icon00023298_a.1.g00001.1, FANhyb_rscf00000037.1.g00031.1, FANhyb_rscf00001142.1.g00002.1, FANhyb_rscf00001592.1.g00003.1, FANhyb_rscf00000733.1.g00006.1, FANhyb_icon00017573_a.1.g00001.1, FANhyb_rscf00000015.1.g00016.1, FANhyb_rscf00004974.1.g00001.1, FANhyb_icon19893261_s.1.g00001.1, FANhyb_icon00014997_a.1.g00001.1, FANhyb_rscf00000076.1.g00016.1, FANhyb_icon19997809_s.1.g00001.1, FANhyb_icon16984442_s.1.g00001.1, FANhyb_icon00003294_a.1.g00001.1, FANhyb_rscf00003168.1.g00001.1, FANhyb_rscf00003533.1.g00001.1, FANhyb_icon00014001_a.1.g00001.1, FANhyb_rscf00000829.1.g00001.1,
FANhyb_icon00013723_a.1.g00001.1, FANhyb_rscf00000015.1.g00017.1, FANhyb_icon18521575_s.1.g00001.1, FANhyb_rscf00000450.1.g00002.1, FANhyb_rscf00001380.1.g00003.1, FANhyb_rscf00002066.1.g00001.1, FANhyb_rscf00001792.1.g00002.1, FANhyb_rscf00000506.1.g00011.1, FANhyb_icon00051635_a.1.g00001.1, FANhyb_icon00013917_a.1.g00001.1, FANhyb_rscf00004601.1.g00001.1, FANhyb_icon20576570_s.1.g00001.1, FANhyb_rscf00002710.1.g00001.1, FANhyb_icon19056863_s.1.g00001.1, FANhyb_rscf00004303.1.g00002.1, FANhyb_rscf00007495.1.g00001.1, FANhyb_rscf00004851.1.g00001.1, FANhyb_rscf00000122.1.g00004.1, FANhyb_rscf00000576.1.g00002.1, FANhyb_icon17786537_o.1.g00001.1, FANhyb_rscf00001873.1.g00002.1, FANhyb_icon00015176_a.1.g00001.1, FANhyb_icon00015648_a.1.g00001.1, FANhyb_icon20424779_s.1.g00001.1, FANhyb_rscf00006560.1.g00001.1,
FANhyb_rscf00000425.1.g00003.1, FANhyb_rscf00000042.1.g00008.1, FANhyb_rscf00003766.1.g00001.1, FANhyb_rscf00001797.1.g00001.1, FANhyb_icon00010309_a.1.g00001.1, FANhyb_rscf00000113.1.g00013.1, FANhyb_rscf00005343.1.g00002.1, FANhyb_rscf00000149.1.g00007.1, FANhyb_rscf00000989.1.g00004.1, FANhyb_iscf00048964_1_s.1.g00001.1, FANhyb_rscf00000149.1.g00006.1, FANhyb_rscf00000020.1.g00038.1, FANhyb_icon17120791_o.1.g00001.1, FANhyb_icon00003478_a.1.g00001.1, FANhyb_rscf00000376.1.g00002.1, FANhyb_icon14988837_s.1.g00001.1, FANhyb_rscf00004179.1.g00001.1, FANhyb_rscf00000183.1.g00010.1, FANhyb_rscf00000070.1.g00009.1, FANhyb_iscf00375370_2_s.1.g00001.1, FANhyb_rscf00000015.1.g00009.1, FANhyb_rscf00002299.1.g00001.1, FANhyb_rscf00002909.1.g00002.1, FANhyb_icon18064761_o.1.g00001.1, FANhyb_icon00012047_a.1.g00001.1,
FANhyb_rscf00000001.1.g00048.1, FANhyb_icon00015011_a.1.g00001.1, FANhyb_icon00006791_a.1.g00001.1, FANhyb_icon00003484_a.1.g00001.1, FANhyb_rscf00003143.1.g00001.1, FANhyb_icon17261228_o.1.g00001.1, FANhyb_icon00025055_a.1.g00001.1, FANhyb_icon00021866_a.1.g00001.1, FANhyb_rscf00005315.1.g00001.1, FANhyb_rscf00000033.1.g00008.1, FANhyb_icon00025112_a.1.g00001.1, FANhyb_rscf00003982.1.g00001.1, FANhyb_icon00014693_a.1.g00002.1, FANhyb_icon00005996_a.1.g00002.1, FANhyb_icon00018356_a.1.g00001.1, FANhyb_icon20184719_s.1.g00001.1, FANhyb_rscf00000234.1.g00010.1, FANhyb_icon00000457_a.1.g00001.1, FANhyb_icon00056467_a.1.g00001.1, FANhyb_icon00046608_a.1.g00001.1, FANhyb_rscf00004229.1.g00001.1, FANhyb_rscf00001975.1.g00002.1, FANhyb_rscf00000384.1.g00002.1, FANhyb_rscf00000258.1.g00008.1, FANhyb_rscf00000123.1.g00021.1,
FANhyb_rscf00005204.1.g00001.1, FANhyb_icon00037617_a.1.g00001.1, FANhyb_icon00001811_a.1.g00001.1, FANhyb_rscf00001066.1.g00004.1, FANhyb_icon20158859_s.1.g00001.1, FANhyb_rscf00003052.1.g00002.1, FANhyb_icon00015005_a.1.g00001.1, FANhyb_rscf00000045.1.g00008.1, FANhyb_rscf00002208.1.g00002.1, FANhyb_icon00036168_a.1.g00001.1, FANhyb_rscf00003644.1.g00001.1, FANhyb_rscf00000102.1.g00020.1, FANhyb_rscf00000330.1.g00002.1
